Gut microbiome atlas model msp_0837: Lipopolysaccharide biosynthesis
Organism: unclassified Erysipelotrichaceae (metagenomic species pangenome msp_0837)
4 reactions.
The model file names no subsystems; reactions are grouped by the subsystem or pathway that their identifiers have in BiGG, VMH, KEGG or MetaCyc, so a group may be only a fragment of its pathway.

1. CTP:3-deoxy-D-manno-octulosonate cytidylyltransferase, EC 2.7.7.38
   CTP + KDO → PPi + CMP-KDO  (cytosol)

2. UDP-2,3-bis(3-hydroxytetradecanoyl)-beta-D-glucosamine:2,3-bis-(3-, EC 2.4.1.182
   UDP-2,3-bis(3-hydroxytetradecanoyl)glucosamine + Lipid X ⇌ UDP + Lipid A disaccharide  (cytosol)

3. sedoheptulose 7-phosphate isomerase, EC 5.-.-.-
   Sedoheptulose7-phosphate ⇌ D-Glycero-D-manno-heptose7-phosphate  (cytosol)

4. D-glycero-D-manno-heptose 1,7-bisphosphate phosphatase, EC 3.1.-.-
   H2O + D-Glycero-D-manno-heptose1-7-bisphosphate → Phosphate + H+ + D-Glycero-D-manno-heptose1-phosphate  (cytosol)